UMP biosynthesis via de novo pathway in Oryzias latipes

Class: Pyrimidine metabolism. Proteins placed by automatic annotation (unreviewed entries).

Sub-pathway: orotate from (S)-dihydroorotate (quinone route)
Step 1 of 1: dihydroorotate dehydrogenase (quinone) (EC 1.3.5.2). Genes: dhodh (H2LMM3)
  (S)-dihydroorotate + a quinone = orotate + a quinol [RHEA:30187]

Sub-pathway: UMP from orotate
Step 2 of 2: orotidine-5'-phosphate decarboxylase (EC 4.1.1.23); orotate phosphoribosyltransferase (EC 2.4.2.10). Genes: umps (H2N1Z7)
  orotidine 5'-phosphate + H(+) = UMP + CO2 [RHEA:11596]
  orotidine 5'-phosphate + diphosphate = orotate + 5-phospho-alpha-D-ribose 1-diphosphate [RHEA:10380]
